Porphyrin metabolism - Tistrella mobilis
KEGG pathway tmo00860
Organism: Tistrella mobilis (Prokaryotes > Bacteria > Alphaproteobacteria > Tistrella)
Projected from a reference pathway through KEGG orthologs, so not all of it need apply to this organism.
Class: Metabolism > Metabolism of cofactors and vitamins

Cobalamin biosynthesis, cobyrinate a,c-diamide => cobalamin (module M00122, complete in this genome):
1) Cob(II)yrinate a,c diamide => Adenosyl cobyrinate a,c diamide. 2 ATP + 2 Cob(II)yrinate a,c diamide + [Reduced NADPH---hemoprotein reductase] <=> 2 Triphosphate + 2 Adenosyl cobyrinate a,c diamide + [Oxidized NADPH---hemoprotein reductase] (R12184, EC 2.5.1.17). Catalysed by cob(I)alamin adenosyltransferase: TMO_0122; cob(I)alamin adenosyltransferase: cobO (TMO_2758).
2) Adenosyl cobyrinate a,c diamide => Adenosyl cobyrinate hexaamide. Adenosyl cobyrinate a,c diamide + 4 L-Glutamine + 4 ATP + 4 H2O <=> Adenosyl cobyrinate hexaamide + 4 L-Glutamate + 4 Orthophosphate + 4 ADP (R05225, EC 6.3.5.10). Catalysed by adenosylcobyric acid synthase: cobQ (TMO_1357).
3) Adenosyl cobyrinate hexaamide => Adenosyl cobinamide. ATP + Adenosyl cobyrinate hexaamide + (R)-1-Aminopropan-2-ol <=> ADP + Orthophosphate + Adenosyl cobinamide (R07302, EC 6.3.1.10). Catalysed by cobalamin biosynthesis protein CobC: cobC (TMO_1356); adenosylcobinamide-phosphate synthase: cobD (TMO_3149).
4) Adenosyl cobinamide => Adenosyl cobinamide phosphate. Adenosyl cobinamide + ATP <=> Adenosyl cobinamide phosphate + ADP (R05221, EC 2.7.1.156). Catalysed by adenosylcobinamide kinase / adenosylcobinamide-phosphate guanylyltransferase: cobP (TMO_3151). Alternatively: Adenosyl cobinamide + GTP <=> Adenosyl cobinamide phosphate + GDP (R06558, EC 2.7.1.156). Catalysed by adenosylcobinamide kinase / adenosylcobinamide-phosphate guanylyltransferase: cobP.
- Alternative to steps 3-4: Adenosyl cobyrinate hexaamide => Adenosyl cobinamide phosphate. Adenosyl cobyrinate hexaamide + D-1-Aminopropan-2-ol O-phosphate + ATP <=> Adenosyl cobinamide phosphate + ADP + Orthophosphate (R06529, EC 6.3.1.10). Catalysed by cobalamin biosynthesis protein CobC: cobC; adenosylcobinamide-phosphate synthase: cobD.
5) Adenosyl cobinamide phosphate => Adenosine-GDP-cobinamide. Adenosyl cobinamide phosphate + GTP <=> Adenosine-GDP-cobinamide + Diphosphate (R05222, EC 2.7.7.62). Catalysed by adenosylcobinamide kinase / adenosylcobinamide-phosphate guanylyltransferase: cobP.
6) New starting compound: Dimethylbenzimidazole => N1-(5-Phospho-alpha-D-ribosyl)-5,6-dimethylbenzimidazole. Nicotinate D-ribonucleotide + Dimethylbenzimidazole <=> Nicotinate + N1-(5-Phospho-alpha-D-ribosyl)-5,6-dimethylbenzimidazole + H+ (R04148, EC 2.4.2.21). Catalysed by nicotinate-nucleotide--dimethylbenzimidazole phosphoribosyltransferase: cobT (TMO_3154).
7) N1-(5-Phospho-alpha-D-ribosyl)-5,6-dimethylbenzimidazole => alpha-Ribazole. N1-(5-Phospho-alpha-D-ribosyl)-5,6-dimethylbenzimidazole + H2O <=> alpha-Ribazole + Orthophosphate (R04594, EC 3.1.3.73). Catalysed by alpha-ribazole phosphatase: TMO_3152.
8) Adenosine-GDP-cobinamide + alpha-Ribazole => Cobamide coenzyme. Cobamide coenzyme + GMP <=> Adenosine-GDP-cobinamide + alpha-Ribazole (R05223, EC 2.7.8.26). Catalysed by adenosylcobinamide-GDP ribazoletransferase: TMO_3153.

Heme biosynthesis, animals and fungi, glycine => heme (module M00868, complete in this genome):
1) Glycine => 5-Aminolevulinate. Succinyl-CoA + Glycine <=> 5-Aminolevulinate + CoA + CO2 (R00830, EC 2.3.1.37). Catalysed by 5-aminolevulinate synthase: hemA (TMO_2051).
2) 5-Aminolevulinate => Porphobilinogen. 2 5-Aminolevulinate <=> Porphobilinogen + 2 H2O (R00036, EC 4.2.1.24). Catalysed by porphobilinogen synthase: hemB (TMO_1616).
3) Porphobilinogen => Hydroxymethylbilane. 4 Porphobilinogen + H2O <=> Hydroxymethylbilane + 4 Ammonia (R00084, EC 2.5.1.61). Catalysed by hydroxymethylbilane synthase: TMO_0085.
4) Hydroxymethylbilane => Uroporphyrinogen III. Hydroxymethylbilane <=> Uroporphyrinogen III + H2O (R03165, EC 4.2.1.75). Catalysed by uroporphyrinogen-III synthase: hemD (TMO_0084).
5) Uroporphyrinogen III => Coproporphyrinogen III. Uroporphyrinogen III <=> Coproporphyrinogen III + 4 CO2 (R03197, EC 4.1.1.37). Catalysed by uroporphyrinogen decarboxylase: TMO_2550, hemE (TMO_3405).
6) Coproporphyrinogen III => Protoporphyrinogen IX. Coproporphyrinogen III + Oxygen <=> Protoporphyrinogen IX + 2 CO2 + 2 H2O (R03220, EC 1.3.3.3). Catalysed by coproporphyrinogen III oxidase: hemF (TMO_c0156).
7) Protoporphyrinogen IX => Protoporphyrin. Protoporphyrinogen IX + 3 Oxygen <=> Protoporphyrin + 3 Hydrogen peroxide (R03222, EC 1.3.3.4). Catalysed by protoporphyrinogen/coproporphyrinogen III oxidase: TMO_c0549.
8) Protoporphyrin => Heme. Protoporphyrin + Fe2+ <=> Heme + 2 H+ (R00310, EC 4.98.1.1). Catalysed by protoporphyrin/coproporphyrin ferrochelatase: hemH (TMO_3406).

Cobalamin biosynthesis, anaerobic, uroporphyrinogen III => sirohydrochlorin => cobyrinate a,c-diamide (module M00924, partly present):
1) Uroporphyrinogen III => Precorrin 2. 2 S-Adenosyl-L-methionine + Uroporphyrinogen III <=> 2 S-Adenosyl-L-homocysteine + Precorrin 2 (R03194, EC 2.1.1.107). Catalysed by uroporphyrin-III C-methyltransferase / precorrin-2 dehydrogenase / sirohydrochlorin ferrochelatase: cysG (TMO_2152); uroporphyrin-III C-methyltransferase: cobA (TMO_2768).
2) Precorrin 2 => Sirohydrochlorin. Precorrin 2 + NAD+ <=> Sirohydrochlorin + NADH + H+ (R03947, EC 1.3.1.76). Catalysed by uroporphyrin-III C-methyltransferase / precorrin-2 dehydrogenase / sirohydrochlorin ferrochelatase: cysG; precorrin-2 dehydrogenase: cysG (TMO_2335).
3) Sirohydrochlorin => Cobalt-sirohydrochlorin. Sirohydrochlorin + Cobalt ion <=> Cobalt-sirohydrochlorin + 2 H+ (R05807, EC 4.99.1.3). Catalysed by sirohydrochlorin cobaltochelatase: cbiX (TMO_2777).
4) Cobalt-sirohydrochlorin => Cobalt-factor III. Cobalt-sirohydrochlorin + S-Adenosyl-L-methionine <=> Cobalt-factor III + S-Adenosyl-L-homocysteine (R05808, EC 2.1.1.151). Catalysed by precorrin-2/cobalt-factor-2 C20-methyltransferase: cobI (TMO_2774).
5) Cobalt-factor III => Cobalt-precorrin 4. S-Adenosyl-L-methionine + Cobalt-factor III + Reduced acceptor <=> S-Adenosyl-L-homocysteine + Cobalt-precorrin 4 + Acceptor (R11580, EC 2.1.1.272). Catalysed by cobalt-precorrin 5A hydrolase / cobalt-factor III methyltransferase / precorrin-3B C17-methyltransferase: cobJ (TMO_2773).
6) Cobalt-precorrin 4 => Cobalt-precorrin 5A. Cobalt-precorrin 4 + S-Adenosyl-L-methionine <=> Cobalt-precorrin 5A + S-Adenosyl-L-homocysteine (R05810, EC 2.1.1.271). Catalysed by precorrin-4/cobalt-precorrin-4 C11-methyltransferase: cobM (TMO_2772).
7) Cobalt-precorrin 5A => Cobalt-precorrin 5B. Cobalt-precorrin 5A + H2O <=> Cobalt-precorrin 5B + Acetaldehyde (R07772, EC 3.7.1.12). Catalysed by cobalt-precorrin 5A hydrolase / cobalt-factor III methyltransferase / precorrin-3B C17-methyltransferase: cobJ.
8) Cobalt-precorrin 5B => Cobalt-precorrin 6. Cobalt-precorrin 5B + S-Adenosyl-L-methionine <=> Cobalt-precorrin 6 + S-Adenosyl-L-homocysteine (R07773, EC 2.1.1.195). Catalysed by cobalt-precorrin-5B (C1)-methyltransferase: cbiD (TMO_2769).
9) Cobalt-precorrin 6 => Cobalt-dihydro-precorrin 6. Cobalt-precorrin 6 + NADH + H+ <=> Cobalt-dihydro-precorrin 6 + NAD+ (R05812, EC 1.3.1.106). Catalysed by precorrin-6A/cobalt-precorrin-6A reductase: cobK (TMO_2770).
10) Cobalt-dihydro-precorrin 6 => Cobalt-precorrin 7. Cobalt-dihydro-precorrin 6 + S-Adenosyl-L-methionine <=> Cobalt-precorrin 7 + S-Adenosyl-L-homocysteine + CO2 (R07774, EC 2.1.1.196). Catalysed by precorrin-6B C5,15-methyltransferase / cobalt-precorrin-6B C5,C15-methyltransferase: cobL (TMO_2775).
11) Cobalt-precorrin 7 => Cobalt-precorrin 8. Cobalt-precorrin 7 + S-Adenosyl-L-methionine <=> Cobalt-precorrin 8 + S-Adenosyl-L-homocysteine (R07775, EC 2.1.1.289). Catalysed by precorrin-6B C5,15-methyltransferase / cobalt-precorrin-6B C5,C15-methyltransferase: cobL.
12) Cobalt-precorrin 8 <=> Cobyrinate (R05814, EC 5.4.99.60). Catalysed by precorrin-8X/cobalt-precorrin-8 methylmutase: cobH (TMO_2776).
13) Cobyrinate => Cob(II)yrinate a,c diamide. Cobyrinate + 2 L-Glutamine + 2 ATP + 2 H2O <=> Cob(II)yrinate a,c diamide + 2 L-Glutamate + 2 ADP + 2 Orthophosphate (R05815, EC 6.3.5.11). Catalysed by cobyrinic acid a,c-diamide synthase: cobB (TMO_2767).

Heme biosynthesis, plants and bacteria, glutamate => heme (module M00121, partly present):
1) L-Glutamate => L-Glutamyl-tRNA(Glu). tRNA(Glu) + L-Glutamate + ATP <=> L-Glutamyl-tRNA(Glu) + Diphosphate + AMP (R05578, EC 6.1.1.17). Catalysed by glutamyl-tRNA synthetase: TMO_1765, TMO_2298.
2) L-Glutamyl-tRNA(Glu) => (S)-4-Amino-5-oxopentanoate. Reaction R04109. No gene is listed for this step.
3) (S)-4-Amino-5-oxopentanoate => 5-Aminolevulinate. Reaction R02272. No gene is listed for this step.
4) 5-Aminolevulinate => Porphobilinogen. Reaction R00036 (hemB), as in step 2 of module M00868.
5) Porphobilinogen => Hydroxymethylbilane. Reaction R00084 (TMO_0085), as in step 3 of module M00868.
6) Hydroxymethylbilane => Uroporphyrinogen III. Reaction R03165 (hemD), as in step 4 of module M00868.
7) Uroporphyrinogen III => Coproporphyrinogen III. Reaction R03197 (TMO_2550, hemE), as in step 5 of module M00868.
8) Coproporphyrinogen III => Protoporphyrinogen IX. Reaction R03220 (hemF), as in step 6 of module M00868. Alternatively: Coproporphyrinogen III + 2 S-Adenosyl-L-methionine <=> Protoporphyrinogen IX + 2 CO2 + 2 L-Methionine + 2 5'-Deoxyadenosine (R06895, EC 1.3.98.3). Catalysed by oxygen-independent coproporphyrinogen III oxidase: hemN (TMO_0440).
9) Protoporphyrinogen IX => Protoporphyrin. Reaction R03222 (TMO_c0549), as in step 7 of module M00868. Alternatively: Protoporphyrinogen IX + 3 Acceptor <=> Protoporphyrin + 3 Reduced acceptor (R12605, EC 1.3.99.-). Catalysed by protoporphyrinogen IX oxidase: TMO_3407, TMO_b0595.
10) Protoporphyrin => Heme. Reaction R00310 (hemH), as in step 8 of module M00868.

Cobalamin biosynthesis, aerobic, uroporphyrinogen III => precorrin 2 => cobyrinate a,c-diamide (module M00925, partly present):
1) Uroporphyrinogen III => Precorrin 2. Reaction R03194 (cysG, cobA), as in step 1 of module M00924.
2) Precorrin 2 => Precorrin 3A. S-Adenosyl-L-methionine + Precorrin 2 <=> S-Adenosyl-L-homocysteine + Precorrin 3A + H+ (R03948, EC 2.1.1.130). Catalysed by precorrin-2/cobalt-factor-2 C20-methyltransferase: cobI.
3) Precorrin 3A => Precorrin 3B. Reaction R05217. No gene is listed for this step.
4) Precorrin 3B => Precorrin 4. S-Adenosyl-L-methionine + Precorrin 3B <=> S-Adenosyl-L-homocysteine + Precorrin 4 (R05180, EC 2.1.1.131). Catalysed by cobalt-precorrin 5A hydrolase / cobalt-factor III methyltransferase / precorrin-3B C17-methyltransferase: cobJ.
5) Precorrin 4 => Precorrin 5. S-Adenosyl-L-methionine + Precorrin 4 <=> S-Adenosyl-L-homocysteine + Precorrin 5 (R05181, EC 2.1.1.133). Catalysed by precorrin-4/cobalt-precorrin-4 C11-methyltransferase: cobM.
6) Precorrin 5 => Precorrin 6X. Reaction R05219. No gene is listed for this step.
7) Precorrin 6X => Precorrin 6Y. Precorrin 6Y + NADP+ <=> Precorrin 6X + NADPH + H+ (R05150, EC 1.3.1.54). Catalysed by precorrin-6A/cobalt-precorrin-6A reductase: cobK.
8) Precorrin 6Y => Precorrin 8X. 2 S-Adenosyl-L-methionine + Precorrin 6Y <=> 2 S-Adenosyl-L-homocysteine + Precorrin 8X + CO2 (R05149, EC 2.1.1.132). Catalysed by precorrin-6B C5,15-methyltransferase / cobalt-precorrin-6B C5,C15-methyltransferase: cobL.
9) Precorrin 8X <=> Hydrogenobyrinate (R05177, EC 5.4.99.61). Catalysed by precorrin-8X/cobalt-precorrin-8 methylmutase: cobH.
10) Hydrogenobyrinate => Hydrogenobyrinate a,c diamide. Hydrogenobyrinate + 2 L-Glutamine + 2 ATP + 2 H2O <=> Hydrogenobyrinate a,c diamide + 2 Orthophosphate + 2 L-Glutamate + 2 ADP (R05224, EC 6.3.5.9). Catalysed by cobyrinic acid a,c-diamide synthase: cobB.
11) Hydrogenobyrinate a,c diamide => Cob(II)yrinate a,c diamide. Hydrogenobyrinate a,c diamide + Cobalt ion + ATP + H2O <=> Cob(II)yrinate a,c diamide + Orthophosphate + ADP + H+ (R05227, EC 6.6.1.2). Catalysed by cobaltochelatase CobN: cobN (TMO_2759); cobaltochelatase CobS: cobS (TMO_0336); cobaltochelatase CobT: cobT (TMO_0335).

Heme biosynthesis, bacteria, glutamyl-tRNA => coproporphyrin III => heme (module M00926, partly present):
1) L-Glutamyl-tRNA(Glu) => (S)-4-Amino-5-oxopentanoate. Reaction R04109. No gene is listed for this step.
2) (S)-4-Amino-5-oxopentanoate => 5-Aminolevulinate. Reaction R02272. No gene is listed for this step.
3) 5-Aminolevulinate => Porphobilinogen. Reaction R00036 (hemB), as in step 2 of module M00868.
4) Porphobilinogen => Hydroxymethylbilane. Reaction R00084 (TMO_0085), as in step 3 of module M00868.
5) Hydroxymethylbilane => Uroporphyrinogen III. Reaction R03165 (hemD), as in step 4 of module M00868.
6) Uroporphyrinogen III => Coproporphyrinogen III. Reaction R03197 (TMO_2550, hemE), as in step 5 of module M00868.
7) Coproporphyrinogen III => Coproporphyrin III. Coproporphyrinogen III + 3 Oxygen <=> Coproporphyrin III + 3 Hydrogen peroxide (R04178, EC 1.3.3.15). Catalysed by protoporphyrinogen/coproporphyrinogen III oxidase: TMO_c0549.
8) Coproporphyrin III => Fe-coproporphyrin III. Fe-coproporphyrin III + 2 H+ <=> Coproporphyrin III + Fe2+ (R11329, EC 4.99.1.9). Catalysed by protoporphyrin/coproporphyrin ferrochelatase: hemH.
9) Fe-coproporphyrin III => Heme. Reaction R11522. No gene is listed for this step.

Further reactions:
- Sirohydrochlorin => Siroheme. Siroheme + 2 H+ <=> Fe2+ + Sirohydrochlorin (R02864, EC 4.99.1.4). Catalysed by uroporphyrin-III C-methyltransferase / precorrin-2 dehydrogenase / sirohydrochlorin ferrochelatase: cysG.
- Cob(I)yrinate a,c diamide => Adenosyl cobyrinate a,c diamide. Cob(I)yrinate a,c diamide + ATP <=> Adenosyl cobyrinate a,c diamide + Triphosphate (R05220, EC 2.5.1.17). Catalysed by cob(I)alamin adenosyltransferase: TMO_0122; cob(I)alamin adenosyltransferase: cobO.
- Uroporphyrinogen I => Coproporphyrinogen I. Uroporphyrinogen I <=> Coproporphyrinogen I + 4 CO2 (R04972, EC 4.1.1.37). Catalysed by uroporphyrinogen decarboxylase: TMO_2550, hemE.
- Fe2+ => Fe3+. Oxygen + 4 Fe2+ + 4 H+ <=> 4 Fe3+ + 2 H2O (R00078, EC 1.16.3.1). Catalysed by bacterioferritin: TMO_0620.
- Heme => Heme O. Heme + H2O + trans,trans-Farnesyl diphosphate <=> Heme O + Diphosphate (R07411, EC 2.5.1.141). Catalysed by heme o synthase: ctaB (TMO_2812).
- Heme O => Heme A. Heme O + H2O + 2 Acceptor <=> Heme A + 2 Reduced acceptor (R07412, EC 1.17.99.9). Catalysed by heme a synthase: ctaA (TMO_2806).
- Heme => Biliverdin-IX-delta + Fe2+. Heme + 3 Reduced acceptor + 3 Oxygen <=> Biliverdin-IX-delta + CO + Fe2+ + 3 Acceptor + 3 H2O (R11816, EC 1.14.99.58). Catalysed by heme oxygenase (biliverdin-IX-beta and delta-forming): TMO_b0085.
- Heme => Biliverdin-IX-beta + Fe2+. Heme + 3 Reduced acceptor + 3 Oxygen <=> Biliverdin-IX-beta + CO + Fe2+ + 3 Acceptor + 3 H2O (R11817, EC 1.14.99.58). Catalysed by heme oxygenase (biliverdin-IX-beta and delta-forming): TMO_b0085.
- Cob(I)alamin => Cobamide coenzyme. ATP + Cob(I)alamin <=> Triphosphate + Cobamide coenzyme (R01492, EC 2.5.1.17). Catalysed by cob(I)alamin adenosyltransferase: TMO_0122; cob(I)alamin adenosyltransferase: cobO.
- Cobinamide => Adenosyl cobinamide. ATP + Cobinamide <=> Triphosphate + Adenosyl cobinamide (R07268, EC 2.5.1.17). Catalysed by cob(I)alamin adenosyltransferase: TMO_0122; cob(I)alamin adenosyltransferase: cobO.

Modules complete in this genome:
- Cobalamin biosynthesis, cobyrinate a,c-diamide => cobalamin (M00122)
- Heme biosynthesis, animals and fungi, glycine => heme (M00868)
